Organism: Tricholaema leucomelas. Proteins placed by automatic annotation (unreviewed entries).

Member: tetrahydrofolate synthase (EC 6.3.2.17). Genes: Fpgs (TRILEU_R09320, A0A852J683)
  (6S)-5,6,7,8-tetrahydrofolyl-(gamma-L-Glu)(n) + L-glutamate + ATP = (6S)-5,6,7,8-tetrahydrofolyl-(gamma-L-Glu)(n+1) + ADP + phosphate + H(+) [RHEA:10580]

Pathway: tetrahydrofolylpolyglutamate biosynthesis (cofactor biosynthesis) in Tricholaema leucomelas.
